Pathway: Homologous recombination - Xylanimonas allomyrinae
KEGG pathway xyl03440
Organism: Xylanimonas allomyrinae (Prokaryotes > Bacteria > Actinomycetota > Xylanimonas)
Projected from a reference pathway through KEGG orthologs, so not all of it need apply to this organism.
Only part of this genome's gene assignments is listed here.
Class: Genetic Information Processing > Replication and repair

Genes:
- ET495_02285: polyribonucleotide nucleotidyltransferase [K00962; EC 2.7.7.8]
- ruvC (ET495_05170): crossover junction endodeoxyribonuclease RuvC [K01159; EC 3.1.21.10]
- dnaB (ET495_12780): replicative DNA helicase [K02314; EC 5.6.2.3]
- ET495_06825: DNA primase [K02316; EC 2.7.7.101]
- polA (ET495_03725): DNA polymerase I [K02335; EC 2.7.7.7]
- ET495_02675: DNA polymerase III subunit alpha [K02337; EC 2.7.7.7]
- ET495_13010: DNA polymerase III subunit beta [K02338; EC 2.7.7.7]
- holA (ET495_07240): DNA polymerase III subunit delta [K02340; EC 2.7.7.7]
- ET495_14765: DNA polymerase III subunit delta' [K02341; EC 2.7.7.7]
- ET495_16125: DNA polymerase III subunit epsilon [K02342; EC 2.7.7.7]
- ruvA (ET495_05165): holliday junction DNA helicase RuvA [K03550]
- ruvB (ET495_05160): Holliday junction branch migration DNA helicase RuvB [K03551; EC 5.6.2.4]
- recA (ET495_02395): recombination protein RecA [K03553]
- recO (ET495_07040): DNA repair protein RecO (recombination protein O) [K03584]
- recN (ET495_02910): DNA repair protein RecN (Recombination protein N) [K03631]
- recQ (ET495_06595): DNA helicase RecQ [K03654; EC 5.6.2.4]
- ET495_01085: ATP-dependent DNA helicase RecG [K03655; EC 5.6.2.4]
- ET495_09925: ATP-dependent helicase [K03657; EC 5.6.2.4]
- recR (ET495_14460): recombination protein RecR [K06187]
